L-proline degradation into L-glutamate in Staphylococcus pseudintermedius

Class: Amino-acid degradation. Proteins placed by automatic annotation (unreviewed entries).

Sub-pathway: L-glutamate from L-proline
Step 1 of 2: proline dehydrogenase (EC 1.5.5.2). Genes: EGV54_06985 (A0A3D8YPP8)
  L-proline + a quinone = (S)-1-pyrroline-5-carboxylate + a quinol + H(+) [RHEA:23784]
